A KEGG organism pathway
Organism: Brevipalpus obovatus (Eukaryotes > Animals > other Arthropods > Chelicerates)
The steps and any description are KEGG's general ones. This genome's genes are matched to them by orthology.
Only part of this genome's gene assignments is listed here.

[Reactions]
  D-Mannose => D-Mannose 6-phosphate. ATP + D-Mannose <=> ADP + D-Mannose 6-phosphate (R01326, EC 2.7.1.1). Catalysed by hexokinase: Hex-A (141852867).
  D-Fructose => D-Fructose 6-phosphate. ATP + D-Fructose <=> ADP + D-Fructose 6-phosphate (R00760, EC 2.7.1.1). Catalysed by hexokinase: Hex-A.
  D-Glyceraldehyde 3-phosphate <=> Glycerone phosphate (R01015, EC 5.3.1.1). Catalysed by triosephosphate isomerase (TIM): Tpi (141853523).

Name of this pathway: Fructose and mannose metabolism - Brevipalpus obovatus
KEGG pathway bobo00051
Class: Metabolism > Carbohydrate metabolism

[Modules complete in this genome]
  GDP-Man biosynthesis, Man => GDP-Man (M01015)
